Methylamine degradation in Shinella kummerowiae

Class: One-carbon metabolism. Proteins placed by automatic annotation (unreviewed entries).

Other members. Genes: GR138_15575 (A0A6N8SBZ9)
